Vitamin B2 metabolism in Streptococcus mutans ERR2221174
Subsystem of AGORA2 Streptococcus mutans ERR2221174, a genome-scale metabolic model of Streptococcus mutans ERR2221174, version 2.01. It holds 5 reactions and 6 genes.

1. Ferroxidase (FERO), EC 1.16.3.1
   4 Fe2+ + 4 H+ + O2 → 4 Fe3+ + 2 H2O  (cytosol)
   Genes: ERR2221174.contigs.RAST.CDS.1128

2. GTP diphosphokinase (GTPDPK), EC 2.7.6.5
   ATP + GTP → AMP + Guanosine 3-diphosphate 5-triphosphate + H+  (cytosol)
   Genes: ERR2221174.contigs.RAST.CDS.1416 or (ERR2221174.contigs.RAST.CDS.1714 or ERR2221174.contigs.RAST.CDS.1067)

3. 5-Nucleotidase (dTMP) (NTD5_a), EC 3.1.3.35, 3.1.3.5, 3.1.3.89
   H2O + NMN → phosphate + N-Ribosylnicotinamide  (cytosol)
   Genes: ERR2221174.contigs.RAST.CDS.1563

4. Riboflavin Kinase (RBFK), EC 2.7.1.26
   ATP + Riboflavin → ADP + FMN + H+  (cytosol)
   Genes: ERR2221174.contigs.RAST.CDS.1623 and ERR2221174.contigs.RAST.CDS.1623

5. FMN Adenylyltransferase (FMNAT), EC 2.7.7.2
   ATP + FMN + H+ → FAD + Diphosphate  (cytosol)
   Genes: ERR2221174.contigs.RAST.CDS.1623 and ERR2221174.contigs.RAST.CDS.1623

Genes: ERR2221174.contigs.RAST.CDS.1128, ERR2221174.contigs.RAST.CDS.1623, ERR2221174.contigs.RAST.CDS.1416, ERR2221174.contigs.RAST.CDS.1714, ERR2221174.contigs.RAST.CDS.1067, ERR2221174.contigs.RAST.CDS.1563